A KEGG organism pathway
Organism: Methylosinus sp. C49 (Prokaryotes > Bacteria > Alphaproteobacteria > Methylosinus)
The steps and any description are KEGG's general ones. This genome's genes are matched to them by orthology.

Reaction sequence 1:
1. D-Fructose 6-phosphate => D-Glucosamine 6-phosphate. L-Glutamine + D-Fructose 6-phosphate <=> L-Glutamate + D-Glucosamine 6-phosphate (R00768, EC 2.6.1.16). Catalysed by glutamine---fructose-6-phosphate transaminase (isomerizing): MSC49_01580, glmS (MSC49_12140).
2. D-Glucosamine 6-phosphate <=> alpha-D-Glucosamine 1-phosphate. alpha-D-Glucosamine 1-phosphate <=> D-Glucosamine 6-phosphate (R02060, EC 5.4.2.10). Catalysed by phosphoglucosamine mutase: glmM (MSC49_27710).
3. alpha-D-Glucosamine 1-phosphate => N-Acetyl-alpha-D-glucosamine 1-phosphate. Acetyl-CoA + alpha-D-Glucosamine 1-phosphate <=> CoA + N-Acetyl-alpha-D-glucosamine 1-phosphate (R05332, EC 2.3.1.157). Catalysed by bifunctional UDP-N-acetylglucosamine pyrophosphorylase / glucosamine-1-phosphate N-acetyltransferase: glmU (MSC49_12160).
4. N-Acetyl-alpha-D-glucosamine 1-phosphate => UDP-N-acetyl-alpha-D-glucosamine. UTP + N-Acetyl-alpha-D-glucosamine 1-phosphate <=> Diphosphate + UDP-N-acetyl-alpha-D-glucosamine (R00416, EC 2.7.7.23). Catalysed by bifunctional UDP-N-acetylglucosamine pyrophosphorylase / glucosamine-1-phosphate N-acetyltransferase: glmU.
5. UDP-N-acetyl-alpha-D-glucosamine => UDP-N-acetyl-3-(1-carboxyvinyl)-D-glucosamine. Phosphoenolpyruvate + UDP-N-acetyl-alpha-D-glucosamine <=> UDP-N-acetyl-3-(1-carboxyvinyl)-D-glucosamine + Orthophosphate (R00660, EC 2.5.1.7). Catalysed by UDP-N-acetylglucosamine 1-carboxyvinyltransferase: MSC49_33910.
6. UDP-N-acetyl-3-(1-carboxyvinyl)-D-glucosamine => UDP-N-acetylmuramate. UDP-N-acetylmuramate + NAD+ <=> UDP-N-acetyl-3-(1-carboxyvinyl)-D-glucosamine + NADH + H+ (R03191, EC 1.3.1.98). Catalysed by UDP-N-acetylmuramate dehydrogenase: murB (MSC49_20020). Alternatively: UDP-N-acetylmuramate + NADP+ <=> UDP-N-acetyl-3-(1-carboxyvinyl)-D-glucosamine + NADPH + H+ (R03192, EC 1.3.1.98). Catalysed by UDP-N-acetylmuramate dehydrogenase: murB.

Reaction sequence 2:
1. D-Fructose 6-phosphate <=> D-Mannose 6-phosphate. D-Mannose 6-phosphate <=> D-Fructose 6-phosphate (R00772, EC 5.3.1.8). Catalysed by mannose-1-phosphate guanylyltransferase / mannose-6-phosphate isomerase: manC_1 (MSC49_09250), manC_2 (MSC49_30030).
2. D-Mannose 6-phosphate <=> D-Mannose 1-phosphate (R01818, EC 5.4.2.8). Catalysed by phosphomannomutase / phosphoglucomutase: MSC49_26260.
3. D-Mannose 1-phosphate <=> GDP-mannose. GTP + D-Mannose 1-phosphate <=> Diphosphate + GDP-mannose (R00885, EC 2.7.7.13). Catalysed by mannose-1-phosphate guanylyltransferase / mannose-6-phosphate isomerase: manC_1, manC_2.

Reaction sequence 3:
1. UDP-glucose => UDP-glucuronate. UDP-glucose + H2O + 2 NAD+ <=> UDP-glucuronate + 2 NADH + 2 H+ (R00286, EC 1.1.1.22). Catalysed by UDPglucose 6-dehydrogenase: ugdH (MSC49_07380).
2. UDP-glucuronate <=> UDP-D-galacturonate (R01385, EC 5.1.3.6). Catalysed by UDP-glucuronate 4-epimerase: MSC49_07650.

Reaction sequence 4 (genes listed for only part of it):
1. 1,6-Anhydro-N-acetyl-beta-muramate => N-Acetylmuramic acid 6-phosphate. ATP + 1,6-Anhydro-N-acetyl-beta-muramate + H2O <=> ADP + N-Acetylmuramic acid 6-phosphate (R12755, EC 2.7.1.170). Catalysed by anhydro-N-acetylmuramic acid kinase: anmK (MSC49_23550).
2. N-Acetylmuramic acid 6-phosphate => N-Acetylmuramate. Reaction R11785. No gene is listed for this step.
3. N-Acetylmuramate => N-Acetylmuramic acid alpha-1-phosphate. N-Acetylmuramate + ATP <=> N-Acetylmuramic acid alpha-1-phosphate + ADP (R11024, EC 2.7.1.221). Catalysed by N-acetylmuramate 1-kinase: MSC49_05130.
4. N-Acetylmuramic acid alpha-1-phosphate => UDP-N-acetylmuramate. N-Acetylmuramic acid alpha-1-phosphate + UTP <=> UDP-N-acetylmuramate + Diphosphate (R11025, EC 2.7.7.99). Catalysed by N-acetyl-alpha-D-muramate 1-phosphate uridylyltransferase: galF (MSC49_05120).

Reaction sequence 5 (genes listed for only part of it):
1. alpha-D-Glucose => alpha-D-Glucose 6-phosphate. Reaction R01786 or R02189. No gene is listed for this step.
2. alpha-D-Glucose 6-phosphate <=> D-Glucose 1-phosphate. D-Glucose 1-phosphate <=> alpha-D-Glucose 6-phosphate (R00959, EC 5.4.2.2). Catalysed by phosphomannomutase / phosphoglucomutase: MSC49_26260.
3. D-Glucose 1-phosphate <=> UDP-glucose. UTP + D-Glucose 1-phosphate <=> Diphosphate + UDP-glucose (R00289, EC 2.7.7.9). Catalysed by UTP--glucose-1-phosphate uridylyltransferase: exoN (MSC49_21650).

Further reactions:
UDP-glucuronate => UDP-D-xylose. UDP-glucuronate <=> UDP-D-xylose + CO2 (R01384, EC 4.1.1.35). Catalysed by UDP-glucuronate decarboxylase: MSC49_32510.
UDP-glucose <=> UDP-alpha-D-galactose (R00291, EC 5.1.3.2). Catalysed by UDP-glucose 4-epimerase: MSC49_21660.
N-Acetyl-D-glucosamine 6-phosphate => D-Glucosamine 6-phosphate. N-Acetyl-D-glucosamine 6-phosphate + H2O <=> D-Glucosamine 6-phosphate + Acetate (R02059, EC 3.5.1.25). Catalysed by N-acetylglucosamine-6-phosphate deacetylase: MSC49_01570.
N-Acetyl-D-glucosamine => N-Acetyl-alpha-D-glucosamine 1-phosphate. N-Acetyl-D-glucosamine + ATP <=> N-Acetyl-alpha-D-glucosamine 1-phosphate + ADP (R08968, EC 2.7.1.162, 2.7.1.-). Catalysed by N-acetylmuramate 1-kinase: MSC49_05130.
Chitobiose => N-Acetyl-D-glucosamine. Chitobiose + H2O <=> 2 N-Acetyl-D-glucosamine (R00022, EC 3.2.1.52). Catalysed by beta-N-acetylhexosaminidase: MSC49_01560, MSC49_25190.
N-Acetylmuramic acid 6-phosphate <=> N-Acetyl-D-glucosamine 6-phosphate. (R)-Lactate + N-Acetyl-D-glucosamine 6-phosphate <=> N-Acetylmuramic acid 6-phosphate + H2O (R08555, EC 4.2.1.126). Catalysed by N-acetylmuramic acid 6-phosphate etherase: murQ (MSC49_01590).
alpha-D-Glucose 6-phosphate <=> beta-D-Fructose 6-phosphate (R02740, EC 5.3.1.9). Catalysed by glucose-6-phosphate isomerase: pgi (MSC49_20740).
alpha-D-Glucose 6-phosphate <=> D-Fructose 6-phosphate (R13199, EC 5.3.1.9). Catalysed by glucose-6-phosphate isomerase: pgi.
D-Glucose 1-phosphate <=> CDP-glucose. CTP + D-Glucose 1-phosphate <=> Diphosphate + CDP-glucose (R00956, EC 2.7.7.33). Catalysed by glucose-1-phosphate cytidylyltransferase: ddhA (MSC49_14680).
D-Glucose 1-phosphate => dTDP-glucose. dTTP + D-Glucose 1-phosphate <=> Diphosphate + dTDP-glucose (R02328, EC 2.7.7.24). Catalysed by glucose-1-phosphate thymidylyltransferase: MSC49_14490, MSC49_40480.
D-Mannose => D-Mannose 6-phosphate. Protein N(pi)-phospho-L-histidine + D-Mannose <=> Protein histidine + D-Mannose 6-phosphate (R02630, EC 2.7.1.191). Catalysed by mannose PTS system EIIA component: MSC49_06290.
D-Fructose => D-Fructose 6-phosphate. ATP + D-Fructose <=> ADP + D-Fructose 6-phosphate (R00760, EC 2.7.1.4). Catalysed by fructokinase: MSC49_33540.

The pathway described above: Amino sugar and nucleotide sugar metabolism - Methylosinus sp. C49
KEGG pathway mecq00520
Class: Metabolism > Glycan biosynthesis and metabolism

Modules complete in this genome:
UDP-GlcNAc biosynthesis, prokaryotes, Fru-6P => UDP-GlcNAc (M00909)
UDP-MurNAc biosynthesis, Fru-6P => UDP-MurNAc (M00995)
UDP-GlcA/GalA biosynthesis, UDP-Glc => UDP-GlcA => UDP-GalA (M00999)
GDP-Man biosynthesis, Fru-6P => GDP-Man (M01000)
